A KEGG organism pathway
Organism: Aequoribacter fuscus (Prokaryotes > Bacteria > other Gammaproteobacteria > Aequoribacter)
Derived from the reference map by orthology, which does not show that the pathway is active here.

## Reaction sequence 1
Step 1: L-Glutamate => gamma-L-Glutamyl-L-cysteine. ATP + L-Glutamate + L-Cysteine <=> ADP + Orthophosphate + gamma-L-Glutamyl-L-cysteine (R00894, EC 6.3.2.2). Catalysed by glutamate---cysteine ligase: EYZ66_01705.
Step 2: gamma-L-Glutamyl-L-cysteine => Glutathione. ATP + gamma-L-Glutamyl-L-cysteine + Glycine <=> ADP + Orthophosphate + Glutathione (R00497, EC 6.3.2.3). Catalysed by glutathione synthase: EYZ66_13465.

## Further reactions
  5-Oxoproline => L-Glutamate. ATP + 5-Oxoproline + 2 H2O <=> ADP + Orthophosphate + L-Glutamate (R00251, EC 3.5.2.9). Catalysed by 5-oxoprolinase (ATP-hydrolysing) subunit A: pxpA (EYZ66_07930).
  NADPH + Glutathione disulfide => NADP+ + Glutathione. 2 Glutathione + NADP+ <=> Glutathione disulfide + NADPH + H+ (R00115, EC 1.8.1.7). Catalysed by glutathione reductase (NADPH): gorA (EYZ66_01525).
  Glutathione => Glutathione disulfide. Hydrogen peroxide + 2 Glutathione <=> Glutathione disulfide + 2 H2O (R00274, EC 1.11.1.9). Catalysed by glutathione peroxidase: EYZ66_02225, EYZ66_12025.
  Glutathione => Cys-Gly + L-Glutamate. Glutathione + H2O <=> Cys-Gly + L-Glutamate (R00494, EC 3.4.19.13). Catalysed by gamma-glutamyltranspeptidase / glutathione hydrolase: ggt (EYZ66_01130), ggt (EYZ66_08855).
  Cys-Gly => Glycine + L-Cysteine. Cys-Gly + H2O <=> L-Cysteine + Glycine (R00899, EC 3.4.11.1, 3.4.11.2). Catalysed by leucyl aminopeptidase: EYZ66_07830; aminopeptidase N: EYZ66_05375.
  Glutathione + L-Amino acid => (5-L-Glutamyl)-L-amino acid + Cys-Gly. Glutathione + L-Amino acid <=> Cys-Gly + (5-L-Glutamyl)-L-amino acid (R01262, EC 2.3.2.2). Catalysed by gamma-glutamyltranspeptidase / glutathione hydrolase: ggt.
  RX + Glutathione => R-S-Glutathione. RX + Glutathione <=> Halide + R-S-Glutathione (R03522, EC 2.5.1.18). Catalysed by glutathione S-transferase: EYZ66_02490, EYZ66_02705, EYZ66_05325, EYZ66_05835, EYZ66_08240, EYZ66_08435.
  R-S-Glutathione => R-S-Cysteinylglycine + L-Glutamate. R-S-Glutathione + H2O <=> R-S-Cysteinylglycine + L-Glutamate (R03916, EC 2.3.2.2). Catalysed by gamma-glutamyltranspeptidase / glutathione hydrolase: ggt.
  R-S-Cysteinylglycine => S-Substituted L-cysteine + Glycine. R-S-Cysteinylglycine + H2O <=> S-Substituted L-cysteine + Glycine (R04951, EC 3.4.11.1, 3.4.11.2). Catalysed by leucyl aminopeptidase: EYZ66_07830; aminopeptidase N: EYZ66_05375.
  Glutathione => Glutathione disulfide. 2 Glutathione + ROOH <=> Glutathione disulfide + H2O + ROH (R12578, EC 1.11.1.27). Catalysed by glutaredoxin/glutathione-dependent peroxiredoxin: EYZ66_01750.
  NADP+ => NADPH. Isocitrate + NADP+ <=> 2-Oxoglutarate + CO2 + NADPH + H+ (R00267, EC 1.1.1.42). Catalysed by isocitrate dehydrogenase: EYZ66_06980.
  NADP+ => NADPH. beta-D-Glucose 6-phosphate + NADP+ <=> D-Glucono-1,5-lactone 6-phosphate + NADPH + H+ (R02736, EC 1.1.1.363, 1.1.1.49). Catalysed by glucose-6-phosphate 1-dehydrogenase: zwf (EYZ66_09080).

Name of this pathway: Glutathione metabolism - Aequoribacter fuscus
KEGG pathway afus00480
Class: Metabolism > Metabolism of other amino acids

## Modules complete in this genome
  Glutathione biosynthesis, glutamate => glutathione (M00118)
